A KEGG organism pathway
Organism: Congregibacter brevis (Prokaryotes > Bacteria > other Gammaproteobacteria > Congregibacter)
Genes are placed on KEGG's reference pathway by orthology. The organism may not use every step.
Only part of this genome's gene assignments is listed here.

[Reactions]
- L-Glutamate => L-Glutamyl 5-phosphate. ATP + L-Glutamate <=> ADP + L-Glutamyl 5-phosphate (R00239, EC 2.7.2.11). Catalysed by glutamate 5-kinase: proB (R0137_15760).

This pathway is Carbapenem biosynthesis - Congregibacter brevis.
KEGG pathway cbrv00332
Class: Metabolism > Biosynthesis of other secondary metabolites
